RNA biosynthesis > RNA polymerase II-dependent transcription > upstream transcription pausing
Tarenaya hassleriana, MapMan bin assignment (PLAZA 5.0)

Identifier: 15.3.7
Parent bin: RNA biosynthesis > RNA polymerase II-dependent transcription
Child terms with annotated genes: RNA biosynthesis > RNA polymerase II-dependent transcription > upstream transcription pausing > regulatory protein (BDR) (3)

RNA biosynthesis > RNA polymerase II-dependent transcription > upstream transcription pausing > regulatory protein (BDR) (3):
THA.LOC104815043, THA.LOC104799220, THA.LOC104819888
